Carbohydrate-active enzymes of one genome, by CAZy family (locus or protein name [GenBank protein]).
Glycoside Hydrolases (GH) in 47 proteins; GlycosylTransferases (GT) in 64 proteins; Carbohydrate Esterases (CE) in 8 proteins; Carbohydrate-Binding Modules (CBM) in 8 proteins

GH1 (1): BCCGELA001_26515 [AMA59470.1]
GH3 (2): BCCGELA001_20175 [AMA58354.1]; BCCGELA001_05850 [AMA55833.1]
GH5 (1): BCCGELA001_14935 [AMA57428.1]
GH10 (1): BCCGELA001_07895 [AMA56185.1]
GH13 (6): BCCGELA001_09230 [AMA56415.1]; BCCGELA001_35160 [AMA60929.1]; BCCGELA001_09250 [AMA56419.1]; BCCGELA001_35155 [AMA60928.1]; BCCGELA001_22040 [AMA58686.1]; BCCGELA001_09255 [AMA56420.1]
GH15 (1): BCCGELA001_09265 [AMA56422.1]
GH16 (1): BCCGELA001_04780 [AMA55652.1]
GH17 (2): BCCGELA001_19730 [AMA61352.1]; BCCGELA001_03545 [AMA55435.1]
GH17+GT2 (1): BCCGELA001_19740 [AMA58281.1]
GH23 (8): BCCGELA001_20240 [AMA58366.1]; BCCGELA001_21800 [AMA61393.1]; BCCGELA001_27950 [AMA59717.1]; BCCGELA001_21525 [AMA58594.1]; BCCGELA001_08260 [AMA61125.1]; BCCGELA001_23315 [AMA58911.1]; BCCGELA001_09725 [AMA56504.1]; BCCGELA001_12095 [AMA56910.1]
GH28 (1): BCCGELA001_29025 [AMA59896.1]
GH39 (1): BCCGELA001_27975 [AMA59722.1]
GH51 (1): BCCGELA001_30915 [AMA61592.1]
GH77 (1): BCCGELA001_09260 [AMA56421.1]
GH88 (1): BCCGELA001_29105 (fragment) [AMA59909.1]
GH102 (1): BCCGELA001_00935 [AMA54972.1]
GH103 (7): BCCGELA001_18315 [AMA58037.1]; BCCGELA001_09590 [AMA56479.1]; BCCGELA001_20050 [AMA58332.1]; BCCGELA001_07105 [AMA61097.1]; BCCGELA001_32425 [AMA60458.1]; BCCGELA001_16100 [AMA57633.1]; BCCGELA001_27665 [AMA59667.1]
GH127 (1): BCCGELA001_30920 [AMA60200.1]
GH172 (1): BCCGELA001_16085 [AMA57631.1]
GH176 (1): BCCGELA001_12290 [AMA56945.1]
GHnc (1): BCCGELA001_08865 [AMA56356.1]
GT2 (18): BCCGELA001_23995 [AMA59033.1]; BCCGELA001_34785 [AMA61691.1]; BCCGELA001_27655 [AMA59666.1]; BCCGELA001_28115 [AMA59746.1]; BCCGELA001_28740 (fragment) [AMA59855.1]; BCCGELA001_28950 [AMA59887.1]; BCCGELA001_22890 [AMA58839.1]; BCCGELA001_25535 [AMA59302.1]; BCCGELA001_07580 [AMA61112.1]; BCCGELA001_18715 [AMA58110.1]; BCCGELA001_11060 [AMA56737.1]; BCCGELA001_11025 [AMA56731.1]; BCCGELA001_27585 (fragment) [AMA59654.1]; BCCGELA001_34780 [AMA60861.1]; BCCGELA001_25545 [AMA59304.1]; BCCGELA001_06235 [AMA55901.1]; BCCGELA001_06010 [AMA55864.1]; BCCGELA001_06015 [AMA55865.1]
GT4 (17): BCCGELA001_27965 [AMA59720.1]; BCCGELA001_14905 [AMA57422.1]; BCCGELA001_11040 [AMA56734.1]; BCCGELA001_09815 [AMA56521.1]; BCCGELA001_25615 [AMA59316.1]; BCCGELA001_25120 [AMA59228.1]; BCCGELA001_27970 [AMA59721.1]; BCCGELA001_16880 [AMA57778.1]; BCCGELA001_15155 [AMA57467.1]; BCCGELA001_11030 [AMA56732.1]; BCCGELA001_12280 [AMA56943.1]; BCCGELA001_25250 [AMA59248.1]; BCCGELA001_28010 [AMA59728.1]; BCCGELA001_28080 [AMA59741.1]; BCCGELA001_21150 [AMA61380.1]; BCCGELA001_17455 [AMA57879.1]; BCCGELA001_27980 [AMA59723.1]
GT5 (3): BCCGELA001_12410 [AMA56966.1]; BCCGELA001_10615 [AMA56662.1]; BCCGELA001_16885 [AMA57779.1]
GT9 (1): BCCGELA001_25235 [AMA59245.1]
GT19 (1): BCCGELA001_20530 [AMA58420.1]
GT20 (1): BCCGELA001_02570 [AMA55263.1]
GT23 (1): BCCGELA001_28920 [AMA59882.1]
GT26 (1): BCCGELA001_05995 [AMA55861.1]
GT28 (1): BCCGELA001_09975 [AMA56546.1]
GT30 (1): BCCGELA001_06290 [AMA61078.1]
GT32 (1): BCCGELA001_01730 [AMA55121.1]
GT35 (1): BCCGELA001_03630 [AMA61022.1]
GT39 (1): BCCGELA001_27815 [AMA59691.1]
GT41 (3): BCCGELA001_18760 [AMA58116.1]; BCCGELA001_18755 [AMA61327.1]; BCCGELA001_23935 [AMA59022.1]
GT51 (5): BCCGELA001_17965 [AMA57972.1]; BCCGELA001_18700 [AMA61324.1]; BCCGELA001_34940 [AMA60889.1]; BCCGELA001_13950 [AMA57251.1]; BCCGELA001_35110 [AMA60920.1]
GT119 (1): BCCGELA001_09970 [AMA56545.1]
GT121 (2): BCCGELA001_23730 [AMA58983.1]; BCCGELA001_25220 [AMA59243.1]
GTnc (4): BCCGELA001_13730 [AMA57211.1]; BCCGELA001_27200 [AMA59587.1]; BCCGELA001_25210 [AMA59242.1]; BCCGELA001_25530 [AMA59301.1]
CE4 (6): BCCGELA001_21935 [AMA58666.1]; BCCGELA001_28955 [AMA59888.1]; BCCGELA001_26260 [AMA59427.1]; BCCGELA001_21930 [AMA58665.1]; BCCGELA001_17305 [AMA57854.1]; BCCGELA001_01380 [AMA55055.1]
CE8 (1): BCCGELA001_29020 [AMA61552.1]
CE11 (1): BCCGELA001_10010 [AMA56552.1]
CBM48+GH13 (6): BCCGELA001_16870 [AMA57776.1]; BCCGELA001_09235 [AMA56416.1]; BCCGELA001_30615 [AMA60155.1]; BCCGELA001_09240 [AMA56417.1]; BCCGELA001_16890 [AMA61296.1]; BCCGELA001_09245 [AMA56418.1]
CBM50 (1): BCCGELA001_02390 [AMA55231.1]
CBM50+CBM50 (1): BCCGELA001_20120 [AMA58345.1]

Together, these records describe Bradyrhizobium sp. CCGE-LA001.